One subsystem of EMBL GEMs Photorhabdus temperata subsp thracensis DSM 15199, a genome-scale metabolic model of Photorhabdus temperata subsp thracensis DSM 15199: 130 reactions and 63 genes.
The model file names no subsystems; reactions are grouped by the subsystem or pathway that their identifiers have in BiGG, VMH, KEGG or MetaCyc, so a group may be only a fragment of its pathway.

reaction | equation | compartment | EC | gene rule | PMID
2',3'-cyclic-nucleotide phosphodiesterase (UMP) (periplasm) | 2',3'-Cyclic UMP + H2O → 3'-UMP + H+ | periplasm | 3.1.4.16 | WP_046975197.1 | -
3'-nucleotidase (UMP) (periplasm) | 3'-UMP + H2O → Phosphate + Uridine | periplasm | 3.1.3.6 | WP_046975197.1 | -
2',3'-cyclic-nucleotide phosphodiesterase (CMP) (periplasm) | 2',3'-Cyclic CMP + H2O → 3'-cmp + H+ | periplasm | 3.1.4.16 | WP_046975197.1 | -
3'-nucleotidase (CMP) (periplasm) | 3'-cmp + H2O → Cytidine + Phosphate | periplasm | 3.1.3.6 | WP_046975197.1 | -
2',3'-cyclic-nucleotide phosphodiesterase (AMP) (periplasm) | 2',3'-Cyclic AMP + H2O → 3'-AMP + H+ | periplasm | 3.1.4.16 | WP_046975197.1 | -
3'-nucleotidase (AMP) (periplasm) | 3'-AMP + H2O → Adenosine + Phosphate | periplasm | 3.1.3.6 | WP_046975197.1 | -
2',3'-cyclic-nucleotide phosphodiesterase (GMP) (periplasm) | 2',3'-Cyclic GMP + H2O → 3'-GMP + H+ | periplasm | 3.1.4.16 | WP_046975197.1 | -
3'-nucleotidase (GMP) (periplasm) | 3'-GMP + H2O → Guanosine + Phosphate | periplasm | 3.1.3.6 | WP_046975197.1 | -
Adenylate kinase | AMP + ATP ⇌ 2 ADP | cytosol | 2.7.4.3 | adk [WP_021323839_1] | -
Adentylate kinase (GTP) | AMP + GTP ⇌ ADP + GDP | cytosol | 2.7.4.4 | adk [WP_021323839_1] | -
Adenylate cyclase | ATP → CAMP + Diphosphate | cytosol | 4.6.1.1 | WP_046974358.1 or WP_052760856.1 | -
3',5'-cyclic-nucleotide phosphodiesterase | CAMP + H2O → AMP + H+ | cytosol | 3.1.4.53 | WP_046975350.1 | -
ADPribose diphosphatase | ADPribose + H2O → AMP + 2 H+ + Alpha-D-Ribose 5-phosphate | cytosol | 3.6.1.13 | WP_046974618.1 or WP_046975349.1 | -
Ap4A synthetase | 2 ATP + H+ → P1,P4-Bis(5'-adenosyl) tetraphosphate + Diphosphate | cytosol | 2.7.7 | WP_046975416.1 | -
Ap4A hydrolase | P1,P4-Bis(5'-adenosyl) tetraphosphate + H2O → 2 ADP + 2 H+ | cytosol | 3.6.1.41 | WP_046974131.1 | -
ATP amine hydrolysis (spontaneous) | ATP + H+ + H2O → ITP + Ammonium | cytosol | 3.5.4.18 | none (spontaneous) | -
Adentylate kinase (ITP) | AMP + ITP ⇌ ADP + IDP | cytosol | - | adk [WP_021323839_1] | -
Nucleoside-triphosphatase (ITP) | H2O + ITP → H+ + IDP + Phosphate | cytosol | 3.6.1.5 | WP_046974191.1 or WP_046974332.1 | -
Nucleoside triphosphate pyrophosphorylase (itp) | H2O + ITP → H+ + IMP + Diphosphate | cytosol | 3.6.1.8 | WP_046975111.1 | -
5'-nucleotidase (IMP) | H2O + IMP → Inosine + Phosphate | cytosol | 3.1.3.5 | WP_046973882.1 or WP_046973947.1 | -
Inosine hydrolase | H2O + Inosine → Hypoxanthine + D-Ribose | cytosol | 3.2.2.8 | WP_046975891.1 | -
Hypoxanthine phosphoribosyltransferase (Hypoxanthine) | Hypoxanthine + 5-Phospho-alpha-D-ribose 1-diphosphate → IMP + Diphosphate | cytosol | 2.4.2.8 | hpt [WP_021323144_1] or gpt [WP_021325967_1] | -
Purine-nucleoside phosphorylase (Inosine) | Inosine + Phosphate ⇌ Hypoxanthine + Alpha-D-Ribose 1-phosphate | cytosol | 2.4.2.15 | deoD [WP_021324638_1] | -
Purine-nucleoside phosphorylase (Deoxyinosine) | Deoxyinosine + Phosphate ⇌ 2-Deoxy-D-ribose 1-phosphate + Hypoxanthine | cytosol | 2.4.2.4 | deoD [WP_021324638_1] | -
Deoxyuridine phosphorylase | Deoxyuridine + Phosphate ⇌ 2-Deoxy-D-ribose 1-phosphate + Uracil | cytosol | 2.4.2.4 | deoD [WP_021324638_1] or WP_046974181.1 | -
Purine-nucleoside phosphorylase (Deoxyadenosine) | Deoxyadenosine + Phosphate ⇌ 2-Deoxy-D-ribose 1-phosphate + Adenine | cytosol | 2.4.2.1 | deoD [WP_021324638_1] | -
Purine-nucleoside phosphorylase (Deoxyguanosine) | Deoxyguanosine + Phosphate ⇌ 2-Deoxy-D-ribose 1-phosphate + Guanine | cytosol | 2.4.2.4 | deoD [WP_021324638_1] | -
Thymidine phosphorylase | Phosphate + Thymidine ⇌ 2-Deoxy-D-ribose 1-phosphate + Thymine | cytosol | 2.4.2.4 | WP_046974181.1 | -
Guanine phosphoribosyltransferase | Guanine + 5-Phospho-alpha-D-ribose 1-diphosphate → GMP + Diphosphate | cytosol | 2.4.2.8 | hpt [WP_021323144_1] or gpt [WP_021325967_1] | -
Guanylate kinase (GMP:ATP) | ATP + GMP ⇌ ADP + GDP | cytosol | 2.7.4.8 | WP_046974765.1 | -
5'-nucleotidase (GMP) | GMP + H2O → Guanosine + Phosphate | cytosol | 3.1.3.5 | WP_046973882.1 or WP_046973947.1 | -
Guanosine kinase | ATP + Guanosine → ADP + GMP + H+ | cytosol | 2.7.1.73 | WP_046973869.1 | -
Purine-nucleoside phosphorylase (Guanosine) | Guanosine + Phosphate ⇌ Guanine + Alpha-D-Ribose 1-phosphate | cytosol | 2.4.2.15 | deoD [WP_021324638_1] | -
Purine-nucleoside phosphorylase (Adenosine) | Adenosine + Phosphate ⇌ Adenine + Alpha-D-Ribose 1-phosphate | cytosol | 2.4.2.1 | deoD [WP_021324638_1] | -
Adenine phosphoribosyltransferase | Adenine + 5-Phospho-alpha-D-ribose 1-diphosphate → AMP + Diphosphate | cytosol | 2.4.2.8 | WP_046973862.1 | -
Purine-nucleoside phosphorylase (Xanthosine) | Phosphate + Xanthosine ⇌ Alpha-D-Ribose 1-phosphate + Xanthine | cytosol | 2.4.2.1 | deoD [WP_021324638_1] | -
Pyrimidine-nucleoside phosphorylase (uracil) | Phosphate + Uridine ⇌ Alpha-D-Ribose 1-phosphate + Uracil | cytosol | 2.4.2.3 | WP_046974958.1 | -
Uracil phosphoribosyltransferase | 5-Phospho-alpha-D-ribose 1-diphosphate + Uracil → Diphosphate + UMP | cytosol | 2.4.2.9 | WP_046975899.1 or WP_046976286.1 | -
5'-nucleotidase (UMP) | H2O + UMP → Phosphate + Uridine | cytosol | 3.1.3.5 | WP_046973882.1 or WP_046973947.1 or WP_046974352.1 | -
Uridine kinase  ATPUridine | ATP + Uridine → ADP + H+ + UMP | cytosol | 2.7.1.48 | WP_046976286.1 | -
UMP kinase | ATP + UMP ⇌ ADP + UDP | cytosol | 2.7.4.4 | WP_046974078.1 or WP_046975670.1 | -
Uridine kinase (GTP:Uridine) | GTP + Uridine → GDP + H+ + UMP | cytosol | 2.7.1.48 | WP_046975615.1 or WP_046976286.1 | -
Xanthine phosphoribosyltransferase | 5-Phospho-alpha-D-ribose 1-diphosphate + Xanthine → Diphosphate + Xanthosine 5'-phosphate | cytosol | 2.4.2.8 | gpt [WP_021325967_1] | -
5'-nucleotidase (XMP) | H2O + Xanthosine 5'-phosphate → Phosphate + Xanthosine | cytosol | 3.1.3.5 | WP_046973882.1 or WP_046973947.1 | -
Xanthosine hydrolase | H2O + Xanthosine → D-Ribose + Xanthine | cytosol | 3.2.2.1 | WP_046975891.1 | -
Insosine kinase | ATP + Inosine → ADP + H+ + IMP | cytosol | 2.7.1.73 | WP_046973869.1 | -
Cytosine deaminase | Cytosine + H+ + H2O → Ammonium + Uracil | cytosol | 3.5.4.1 | WP_071881034.1 | -
Cytidylate kinase (CMP) | ATP + CMP ⇌ ADP + CDP | cytosol | 2.7.4.25 | WP_046975670.1 | -
Nucleoside-diphosphate kinase (ATP:CDP) | ATP + CDP ⇌ ADP + CTP | cytosol | 2.7.4.6 | adk [WP_021323839_1] or WP_046973573.1 | -
Nucleoside-triphosphatase (CTP) | CTP + H2O → CDP + H+ + Phosphate | cytosol | 3.6.1.5 | WP_046974332.1 | -
Ribonucleoside-diphosphate reductase (CDP) | CDP + Reduced thioredoxin → DCDP + H2O + Oxidized thioredoxin | cytosol | 1.17.4.1 | WP_046974376.1 or (nrdB [WP_036840916_1] and WP_046975764.1) or (nrdB [WP_036840916_1] and WP_046974376.1 and WP_046975764.1) | -
Cytidylate kinase (dCMP) | ATP + DCMP ⇌ ADP + DCDP | cytosol | 2.7.4.25 | WP_046975670.1 | -
Nucleoside-diphosphate kinase (ATP:dCDP) | ATP + DCDP ⇌ ADP + DCTP | cytosol | 2.7.4.6 | adk [WP_021323839_1] or WP_046973573.1 | -
DCTP deaminase | DCTP + H+ + H2O → DUTP + Ammonium | cytosol | 3.5.4.13 | WP_046975616.1 | -
DUTP diphosphatase | DUTP + H2O → DUMP + H+ + Diphosphate | cytosol | 3.6.1.23 | dut [WP_036838854_1] | -
5'-nucleotidase (dUMP) | DUMP + H2O → Deoxyuridine + Phosphate | cytosol | 3.1.3.89 | WP_046973882.1 or WP_046973947.1 or WP_046974352.1 or WP_071789529.1 | -
Deoxyuridine kinase (ATP:Deoxyuridine) | ATP + Deoxyuridine → ADP + DUMP + H+ | cytosol | 2.7.1.21 | WP_046976108.1 | -
Thymidylate synthase | DUMP + 5,10-Methylenetetrahydrofolate → 7,8-Dihydrofolate + DTMP | cytosol | 2.1.1.45 | WP_046974112.1 or WP_046976444.1 | -
DTMP kinase | ATP + DTMP ⇌ ADP + DTDP | cytosol | 2.7.4.9 | WP_046975521.1 or WP_046975848.1 | -
Nucleoside-diphosphate kinase (ATP:dTDP) | ATP + DTDP ⇌ ADP + DTTP | cytosol | 2.7.4.6 | adk [WP_021323839_1] or WP_046973573.1 | -
Nucleoside triphosphate pyrophosphorylase (dttp) | DTTP + H2O → DTMP + H+ + Diphosphate | cytosol | 3.6.1.19 | WP_046973993.1 | -
5'-nucleotidase (dTMP) | DTMP + H2O → Phosphate + Thymidine | cytosol | 3.1.3.89 | WP_046973882.1 or WP_046973947.1 or WP_046974352.1 or WP_071789529.1 | -
Thymidine kinase (ATP:thymidine) | ATP + Thymidine → ADP + DTMP + H+ | cytosol | 2.7.1.21 | WP_046976108.1 | -
Uridylate kinase (dUMP) | ATP + DUMP ⇌ ADP + DUDP | cytosol | 2.7.4.9 | WP_046974078.1 | -
Nucleoside-diphosphate kinase (ATP:dUDP) | ATP + DUDP ⇌ ADP + DUTP | cytosol | 2.7.4.6 | adk [WP_021323839_1] or WP_046973573.1 | -
Nucleoside triphosphate pyrophosphorylase (dctp) | DCTP + H2O → DCMP + H+ + Diphosphate | cytosol | 3.6.1.65 | WP_046973993.1 | -
5'-nucleotidase (dCMP) | DCMP + H2O → Deoxycytidine + Phosphate | cytosol | 3.1.3.89 | WP_046973882.1 or WP_046973947.1 or WP_071789529.1 | -
Deoxycytidine deaminase | Deoxycytidine + H+ + H2O → Deoxyuridine + Ammonium | cytosol | 3.5.4.5 | WP_046975610.1 | -
Nucleoside triphosphate pyrophosphorylase (ctp) | CTP + H2O → CMP + H+ + Diphosphate | cytosol | 3.6.1.8 | WP_046973993.1 | -
Ribonucleoside triphosphate reductase  CTP | CTP + Reduced thioredoxin → DCTP + H2O + Oxidized thioredoxin | cytosol | 1.17.4.2 | WP_046974904.1 | -
Ribonucleoside-triphosphate reductase (CTP) (flavodoxin) | CTP + Flavodoxin (reduced) - obsolete → DCTP + H2O + Flavodoxin (oxidized) - obsolete | cytosol | - | (fldB [WP_021326192_1] and WP_046974904.1) or (fldA [WP_021326439_1] and WP_046974904.1) or (fldB [WP_021326192_1] and WP_046974444.1 and WP_046974903.1 and WP_046974904.1) or (fldA [WP_021326439_1] and WP_046974444.1 and WP_046974903.1 and WP_046974904.1) | -
Ribonucleoside-triphosphate reductase (CTP) (flavodoxin) | CTP + 2 Flavodoxin reduced + 2 H+ → DCTP + 2 Flavodoxin semi oxidized + H2O | cytosol | - | (fldB [WP_021326192_1] and WP_046974904.1) or (fldA [WP_021326439_1] and WP_046974904.1) or (fldB [WP_021326192_1] and WP_046974444.1 and WP_046974903.1 and WP_046974904.1) or (fldA [WP_021326439_1] and WP_046974444.1 and WP_046974903.1 and WP_046974904.1) | -
Diguanylate cyclase | 2 GTP → 2 Diphosphate + Cyclic diguanosine monophosphate | cytosol | - | ompR [WP_021323367_1] or WP_046973521.1 or WP_046974194.1 or WP_046974715.1 or WP_046975535.1 | -
GTP amine hydrolysis (spontaneous) | GTP + H+ + H2O → Ammonium + XTP | cytosol | - | none (spontaneous) | -
Nucleoside triphosphate pyrophosphorylase (xtp) | H2O + XTP → H+ + Diphosphate + Xanthosine 5'-phosphate | cytosol | 3.6.1.66 | WP_046975111.1 | -
Linear diguanylate phosphodiesterase | H2O + 5-Phosphoguanylyl(3->5)guanosine → 2 GMP + H+ | cytosol | - | - | -
Malonic semialdehyde reductase | H+ + Malonate semialdehyde + NADPH → 3-Hydroxypropanoate + NADP+ | cytosol | 1.1.1.298 | WP_046976260.1 | -
Nucleoside-diphosphate kinase (ATP:GDP) | ATP + GDP ⇌ ADP + GTP | cytosol | 2.7.4.6 | adk [WP_021323839_1] or WP_046973573.1 | -
Nucleoside-diphosphate kinase (ATP:UDP) | ATP + UDP ⇌ ADP + UTP | cytosol | 2.7.4.6 | adk [WP_021323839_1] or WP_046973573.1 | -
Nucleoside triphosphate pyrophosphorylase (utp) | H2O + UTP → H+ + Diphosphate + UMP | cytosol | 3.6.1.8 | WP_046973993.1 | -
Ribonucleoside triphosphate reductase  UTP | Reduced thioredoxin + UTP → DUTP + H2O + Oxidized thioredoxin | cytosol | 1.17.4.2 | WP_046974904.1 | -
Ribonucleoside-triphosphate reductase (UTP) (flavodoxin) | UTP + Flavodoxin (reduced) - obsolete → DUTP + H2O + Flavodoxin (oxidized) - obsolete | cytosol | - | (fldB [WP_021326192_1] and WP_046974904.1) or (fldA [WP_021326439_1] and WP_046974904.1) or (fldB [WP_021326192_1] and WP_046974444.1 and WP_046974903.1 and WP_046974904.1) or (fldA [WP_021326439_1] and WP_046974444.1 and WP_046974903.1 and WP_046974904.1) | -
Ribonucleoside-triphosphate reductase (UTP) (flavodoxin) | 2 Flavodoxin reduced + 2 H+ + UTP → DUTP + 2 Flavodoxin semi oxidized + H2O | cytosol | - | (fldB [WP_021326192_1] and WP_046974904.1) or (fldA [WP_021326439_1] and WP_046974904.1) or (fldB [WP_021326192_1] and WP_046974444.1 and WP_046974903.1 and WP_046974904.1) or (fldA [WP_021326439_1] and WP_046974444.1 and WP_046974903.1 and WP_046974904.1) | -
Nicotinate-nucleotide adenylyltransferase | ATP + H+ + Nicotinate D-ribonucleotide ⇌ Deamino-NAD+ + Diphosphate | cytosol | 2.7.7.18 | nadD [WP_046973653_1] | -
5'-nucleotidase (XMP) | H2O + Xanthosine 5'-phosphate → Phosphate + Xanthosine | periplasm | 3.1.3.5 | WP_046973882.1 | -
5'-nucleotidase (IMP) | H2O + IMP → Inosine + Phosphate | periplasm | 3.1.3.5 | WP_046973882.1 | -
5'-nucleotidase (dIMP) (periplasm) | DIMP + H2O → Deoxyinosine + Phosphate | periplasm | - | WP_046973882.1 | -
5'-nucleotidase (dUMP) | DUMP + H2O → Deoxyuridine + Phosphate | periplasm | 3.1.3.89 | WP_046973882.1 | -
5'-nucleotidase (UMP) | H2O + UMP → Phosphate + Uridine | periplasm | 3.1.3.5 | WP_046973882.1 | -
5'-nucleotidase (dCMP) | DCMP + H2O → Deoxycytidine + Phosphate | periplasm | 3.1.3.89 | WP_046973882.1 | -
5'-nucleotidase (CMP) | CMP + H2O → Cytidine + Phosphate | cytosol | 3.1.3.91 | WP_046973882.1 or WP_046973947.1 | -
Cytidine deaminase | Cytidine + H+ + H2O → Ammonium + Uridine | cytosol | 3.5.4.5 | WP_046975610.1 | -
ATP:cytidine 5'-phosphotransferase | ATP + Cytidine → ADP + CMP + H+ | cytosol | 2.7.1.48 | WP_046976286.1 | -
Cytidine kinase (GTP) | Cytidine + GTP → CMP + GDP + H+ | cytosol | 2.7.1.48 | WP_046975615.1 or WP_046976286.1 | -
5'-nucleotidase (CMP) | CMP + H2O → Cytidine + Phosphate | periplasm | 3.1.3.91 | WP_046973882.1 | -
5'-nucleotidase (dTMP) | DTMP + H2O → Phosphate + Thymidine | periplasm | 3.1.3.89 | WP_046973882.1 | -
5'-nucleotidase (dAMP) | DAMP + H2O → Deoxyadenosine + Phosphate | periplasm | 3.1.3.89 | WP_046973882.1 | -
5'-nucleotidase (AMP) | AMP + H2O → Adenosine + Phosphate | cytosol | 3.1.3.5 | WP_046973882.1 or WP_046973947.1 | -
Adenosine deaminase | Adenosine + H+ + H2O → Inosine + Ammonium | cytosol | 3.5.4.4 | WP_046975892.1 or WP_046976187.1 | -
Adenosine kinase | Adenosine + ATP → ADP + AMP + H+ | cytosol | 2.7.1.74 | adk [WP_021323839_1] | -
5'-nucleotidase (AMP) | AMP + H2O → Adenosine + Phosphate | periplasm | 3.1.3.5 | WP_046973882.1 | -
5'-nucleotidase (dGMP) | DGMP + H2O → Deoxyguanosine + Phosphate | periplasm | 3.1.3.89 | WP_046973882.1 | -
5'-nucleotidase (GMP) | GMP + H2O → Guanosine + Phosphate | periplasm | 3.1.3.5 | WP_046973882.1 | -
Nucleoside-triphosphatase (GTP) | GTP + H2O → GDP + H+ + Phosphate | cytosol | 3.6.5.6 | WP_046974332.1 | -
Nucleoside-triphosphatase (GTP) (periplasm) | GTP + H2O → GDP + H+ + Phosphate | periplasm | 3.6.5.6 | - | -
Nucleoside triphosphate pyrophosphorylase (gtp) | GTP + H2O → GMP + H+ + Diphosphate | cytosol | 3.6.1.8 | WP_046973993.1 or WP_046975539.1 | -
Nucleoside triphosphate pyrophosphorylase (atp) | ATP + H2O → AMP + H+ + Diphosphate | cytosol | 3.6.1.8 | WP_046973993.1 | -
Nucleoside triphosphate tripolyhydrolase | GTP + H2O → Guanosine + Inorganic triphosphate | cytosol | - | WP_046973990.1 | -
Ribonucleoside-diphosphate reductase (ADP) | ADP + Reduced thioredoxin → DADP + H2O + Oxidized thioredoxin | cytosol | 1.17.4.1 | WP_046974376.1 or (nrdB [WP_036840916_1] and WP_046975764.1) or (nrdB [WP_036840916_1] and WP_046974376.1 and WP_046975764.1) | -
Deoxyadenylate kinase | ATP + DAMP ⇌ ADP + DADP | cytosol | 2.7.4.3 | adk [WP_021323839_1] or WP_046975329.1 | -
Nucleoside-diphosphate kinase (ATP:dADP) | ATP + DADP ⇌ ADP + DATP | cytosol | 2.7.4.6 | adk [WP_021323839_1] or WP_046973573.1 | -
DATP amine hydrolysis (spontaneous) | DATP + H+ + H2O → DITP + Ammonium | cytosol | - | none (spontaneous) | -
Nucleoside triphosphate pyrophosphorylase (ditp) | DITP + H2O → DIMP + H+ + Diphosphate | cytosol | 3.6.1.66 | WP_046975111.1 | -
5'-nucleotidase (dIMP) | DIMP + H2O → Deoxyinosine + Phosphate | cytosol | - | WP_046973947.1 or WP_071789529.1 | -
Nucleoside triphosphate pyrophosphorylase (datp) | DATP + H2O → DAMP + H+ + Diphosphate | cytosol | 3.6.1.19 | WP_046973993.1 or WP_046976340.1 or WP_052760848.1 | -
5'-nucleotidase (dAMP) | DAMP + H2O → Deoxyadenosine + Phosphate | cytosol | 3.1.3.89 | WP_046973882.1 or WP_046973947.1 or WP_071789529.1 | -
Deoxyadenosine deaminase | Deoxyadenosine + H+ + H2O → Deoxyinosine + Ammonium | cytosol | 3.5.4.4 | WP_046975892.1 or WP_046976187.1 | -
Ribonucleoside-diphosphate reductase (GDP) | GDP + Reduced thioredoxin → DGDP + H2O + Oxidized thioredoxin | cytosol | 1.17.4.1 | WP_046974376.1 or (nrdB [WP_036840916_1] and WP_046975764.1) or (nrdB [WP_036840916_1] and WP_046974376.1 and WP_046975764.1) | -
Deoxyguanylate kinase (dGMP:ATP) | ATP + DGMP ⇌ ADP + DGDP | cytosol | 2.7.4.8 | WP_046974765.1 | -
Nucleoside-diphosphate kinase (ATP:dGDP) | ATP + DGDP ⇌ ADP + DGTP | cytosol | 2.7.4.6 | adk [WP_021323839_1] or WP_046973573.1 | -
Nucleoside triphosphate pyrophosphorylase (dgtp) | DGTP + H2O → DGMP + H+ + Diphosphate | cytosol | 3.6.1.19 | WP_046973993.1 or WP_046975539.1 | -
5'-nucleotidase (dGMP) | DGMP + H2O → Deoxyguanosine + Phosphate | cytosol | 3.1.3.89 | WP_046973882.1 or WP_046973947.1 or WP_071789529.1 | -
Nucleoside triphosphate tripolyhydrolase | DGTP + H2O → Deoxyguanosine + Inorganic triphosphate | cytosol | 3.1.5.1 | WP_046973990.1 | -
Ribonucleoside-diphosphate reductase (UDP) | Reduced thioredoxin + UDP → DUDP + H2O + Oxidized thioredoxin | cytosol | 1.17.4.1 | WP_046974376.1 or (nrdB [WP_036840916_1] and WP_046975764.1) or (nrdB [WP_036840916_1] and WP_046974376.1 and WP_046975764.1) | -
Ribonucleoside triphosphate reductase  ATP | ATP + Reduced thioredoxin → DATP + H2O + Oxidized thioredoxin | cytosol | 1.17.4.2 | WP_046974904.1 | -
Ribonucleoside-triphosphate reductase (ATP) (flavodoxin) | ATP + Flavodoxin (reduced) - obsolete → DATP + H2O + Flavodoxin (oxidized) - obsolete | cytosol | - | (fldB [WP_021326192_1] and WP_046974904.1) or (fldA [WP_021326439_1] and WP_046974904.1) or (fldB [WP_021326192_1] and WP_046974444.1 and WP_046974903.1 and WP_046974904.1) or (fldA [WP_021326439_1] and WP_046974444.1 and WP_046974903.1 and WP_046974904.1) | -
Ribonucleoside-triphosphate reductase (ATP) (flavodoxin) | ATP + 2 Flavodoxin reduced + 2 H+ → DATP + 2 Flavodoxin semi oxidized + H2O | cytosol | - | (fldB [WP_021326192_1] and WP_046974904.1) or (fldA [WP_021326439_1] and WP_046974904.1) or (fldB [WP_021326192_1] and WP_046974444.1 and WP_046974903.1 and WP_046974904.1) or (fldA [WP_021326439_1] and WP_046974444.1 and WP_046974903.1 and WP_046974904.1) | -
Ribonucleoside triphosphate reductase  GTP | GTP + Reduced thioredoxin → DGTP + H2O + Oxidized thioredoxin | cytosol | 1.17.4.2 | WP_046974904.1 | -
Ribonucleoside-triphosphate reductase (GTP) (flavodoxin) | GTP + Flavodoxin (reduced) - obsolete → DGTP + H2O + Flavodoxin (oxidized) - obsolete | cytosol | - | (fldB [WP_021326192_1] and WP_046974904.1) or (fldA [WP_021326439_1] and WP_046974904.1) or (fldB [WP_021326192_1] and WP_046974444.1 and WP_046974903.1 and WP_046974904.1) or (fldA [WP_021326439_1] and WP_046974444.1 and WP_046974903.1 and WP_046974904.1) | -
Ribonucleoside-triphosphate reductase (GTP) (flavodoxin) | 2 Flavodoxin reduced + GTP + 2 H+ → DGTP + 2 Flavodoxin semi oxidized + H2O | cytosol | - | (fldB [WP_021326192_1] and WP_046974904.1) or (fldA [WP_021326439_1] and WP_046974904.1) or (fldB [WP_021326192_1] and WP_046974444.1 and WP_046974903.1 and WP_046974904.1) or (fldA [WP_021326439_1] and WP_046974444.1 and WP_046974903.1 and WP_046974904.1) | -

Genes: WP_046975197.1, WP_046975892.1, WP_046976187.1, adk, WP_046974358.1, WP_052760856.1, WP_046974618.1, WP_046975349.1, WP_046973862.1, WP_046974131.1, WP_046975416.1, WP_071881034.1, WP_046975610.1, WP_046976286.1, WP_046975615.1, WP_046975670.1, WP_046975329.1, WP_046975616.1, WP_046974765.1, ompR, WP_046973521.1, WP_046974194.1, WP_046974715.1, WP_046975535.1, WP_046975521.1, WP_046975848.1, WP_046976108.1, deoD, WP_046974181.1, dut, WP_046973869.1, hpt, gpt, WP_046975891.1, WP_046976260.1, WP_046973573.1, nadD, WP_046973882.1, WP_046973947.1, WP_046974352.1, WP_071789529.1, WP_046974191.1, WP_046974332.1, WP_046973993.1, WP_046975539.1, WP_046975111.1, WP_046976340.1, WP_052760848.1, WP_046973990.1, WP_046975350.1, WP_046974958.1, WP_046974376.1, nrdB, WP_046975764.1, WP_046974904.1, fldB, fldA, WP_046974444.1, WP_046974903.1, WP_046974112.1, WP_046976444.1, WP_046974078.1, WP_046975899.1

Subsystem: Nucleotide Salvage Pathway